One subsystem of AGORA2 Providencia sneebia DSM 19967, a genome-scale metabolic model of Providencia sneebia DSM 19967, version 2.01: 5 reactions and 8 genes.
Reactions are grouped by the subsystem they have in other AGORA2 strains.

reaction | equation | compartment | EC | gene rule | PMID
Formate Dehydrogenase | Formate + NAD+ -> CO2 + NADH | cytoplasm | 1.2.1.2 | OO7_RS08040 or OO7_RS01655 or OO7_RS01645 or OO7_RS01650 or OO7_RS01665 | -
Glycolate dehydrogenase (NAD) | glyoxylate + H+ + NADH -> glycolate + NAD+ | cytoplasm | 1.1.1.26 | OO7_RS08795 and OO7_RS08795 | -
Glycolate Dehydrogenase (NADP) | glyoxylate + H+ + NADPH -> glycolate + NADP+ | cytoplasm | 1.1.1.79 | OO7_RS08795 and OO7_RS08795 | -
hydroxypyruvate isomerase | 3-hydroxypyruvate <-> 2-Hydroxy-3-oxopropanoate | cytoplasm | 5.3.1.22 | OO7_RS15540 | -
Phosphoglycolate Phosphatase | 2-phosphonatoglycolate(3-) + H2O -> glycolate + phosphate | cytoplasm | 3.1.3.18 | OO7_RS01935 | -

Subsystem: Glyoxylate and dicarboxylate metabolism